Isopentenyl diphosphate biosynthesis via mevalonate pathway in Candidatus Nitrosotenuis cloacae

Class: Isoprenoid biosynthesis. Proteins placed by automatic annotation (unreviewed entries).

Other members. Genes: SU86_004390 (A0A3G1B6N3)
